Pathway: Arginine biosynthesis - Pengzhenrongella sicca
KEGG pathway psic00220
Organism: Pengzhenrongella sicca (Prokaryotes > Bacteria > Actinomycetota > Pengzhenrongella)
Derived from the reference map by orthology, which does not show that the pathway is active here.
Class: Metabolism > Amino acid metabolism

Ornithine-ammonia cycle (module M00978, complete in this genome):
1. Ammonia => L-Glutamine. ATP + L-Glutamate + Ammonia <=> ADP + Orthophosphate + L-Glutamine (R00253, EC 6.3.1.2). Catalysed by glutamine synthetase: glnA (J4E96_13615), glnA (J4E96_13645).
2. L-Glutamine => Carbamoyl phosphate. 2 ATP + L-Glutamine + HCO3- + H2O <=> 2 ADP + Orthophosphate + L-Glutamate + Carbamoyl phosphate (R00575, EC 6.3.5.5). Catalysed by carbamoyl-phosphate synthase large subunit: carB (J4E96_10275); carbamoyl-phosphate synthase small subunit: carA (J4E96_10270).
3. Carbamoyl phosphate => L-Citrulline. Carbamoyl phosphate + L-Ornithine <=> Orthophosphate + L-Citrulline (R01398, EC 2.1.3.3). Catalysed by ornithine carbamoyltransferase: argF (J4E96_07035).
4. L-Citrulline => N-(L-Arginino)succinate. ATP + L-Citrulline + L-Aspartate <=> AMP + Diphosphate + N-(L-Arginino)succinate (R01954, EC 6.3.4.5). Catalysed by argininosuccinate synthase: J4E96_07045.
5. N-(L-Arginino)succinate => L-Arginine. N-(L-Arginino)succinate <=> Fumarate + L-Arginine (R01086, EC 4.3.2.1). Catalysed by argininosuccinate lyase: argH (J4E96_07050).
6. L-Arginine => CO2 + Ammonia. L-Arginine + 2 H2O <=> L-Ornithine + CO2 + 2 Ammonia (R13308, EC 3.5.3.27). Catalysed by arginine dihydrolase: J4E96_16890.

Ornithine biosynthesis, glutamate => ornithine (module M00028, complete in this genome):
1. L-Glutamate => N-Acetyl-L-glutamate. Acetyl-CoA + L-Glutamate <=> CoA + N-Acetyl-L-glutamate (R00259, EC 2.3.1.1). Catalysed by amino-acid N-acetyltransferase: J4E96_18115; glutamate N-acetyltransferase / amino-acid N-acetyltransferase: argJ (J4E96_07020).
2. N-Acetyl-L-glutamate => N-Acetyl-L-glutamate 5-phosphate. ATP + N-Acetyl-L-glutamate <=> ADP + N-Acetyl-L-glutamate 5-phosphate (R02649, EC 2.7.2.8). Catalysed by acetylglutamate kinase: argB (J4E96_07025).
3. N-Acetyl-L-glutamate 5-phosphate => N-Acetyl-L-glutamate 5-semialdehyde. N-Acetyl-L-glutamate 5-semialdehyde + Orthophosphate + NADP+ <=> N-Acetyl-L-glutamate 5-phosphate + NADPH + H+ (R03443, EC 1.2.1.38). Catalysed by N-acetyl-gamma-glutamyl-phosphate reductase: J4E96_07015.
4. N-Acetyl-L-glutamate 5-semialdehyde => N-Acetylornithine. N-Acetylornithine + 2-Oxoglutarate <=> N-Acetyl-L-glutamate 5-semialdehyde + L-Glutamate (R02283, EC 2.6.1.11). Catalysed by acetylornithine/N-succinyldiaminopimelate aminotransferase: J4E96_07030.
5. N-Acetylornithine <=> L-Ornithine. N-Acetylornithine + L-Glutamate <=> L-Ornithine + N-Acetyl-L-glutamate (R02282, EC 2.3.1.35). Catalysed by glutamate N-acetyltransferase / amino-acid N-acetyltransferase: argJ.

Further reactions:
L-Glutamate <=> Ammonia. L-Glutamate + NAD+ + H2O <=> 2-Oxoglutarate + Ammonia + NADH + H+ (R00243, EC 1.4.1.3). Catalysed by glutamate dehydrogenase (NAD(P)+): J4E96_04110.
L-Glutamate <=> Ammonia. L-Glutamate + NADP+ + H2O <=> 2-Oxoglutarate + Ammonia + NADPH + H+ (R00248, EC 1.4.1.3). Catalysed by glutamate dehydrogenase (NAD(P)+): J4E96_04110.
L-Arginine <=> L-Citrulline. L-Arginine + H2O <=> L-Citrulline + Ammonia (R00552, EC 3.5.3.6). Catalysed by arginine deiminase: J4E96_13700.
L-Glutamine => Ammonia. L-Glutamine + H2O <=> L-Glutamate + Ammonia (R00256, EC 3.5.1.2, 6.3.5.5). Catalysed by carbamoyl-phosphate synthase large subunit: carB; carbamoyl-phosphate synthase small subunit: carA; phosphoribosylformylglycinamidine synthase subunit PurQ / glutaminase: purQ (J4E96_00800).
2-Oxoglutarate => L-Glutamate. L-Aspartate + 2-Oxoglutarate <=> Oxaloacetate + L-Glutamate (R00355, EC 2.6.1.1). Catalysed by aspartate aminotransferase: J4E96_17645.

Modules complete in this genome:
Ornithine biosynthesis, glutamate => ornithine (M00028)
Arginine biosynthesis, ornithine => arginine (M00844)
Ornithine-ammonia cycle (M00978)
